Organism: Cucumis sativus
Source: MapMan bin assignment (MapMan store resource 536)

Genes assigned to this bin (1):
- csav3_3g031430

MapMan bin: Coenzyme metabolism > prenylquinone biosynthesis > ubiquinone biosynthesis > 4-hydroxybenzoate:polyprenyl diphosphate transferase (COQ2)
Identifier: 7.8.3.1
Parent bin: Coenzyme metabolism > prenylquinone biosynthesis > ubiquinone biosynthesis
